MapMan bin: Cell wall organisation > sporopollenin > export > sporopollenin export factor (IEF)
Species: Solanum lycopersicum
Database: MapMan bin assignment (MapMan store resource 539)
Identifier: 21.8.2.2
Parent bin: Cell wall organisation > sporopollenin > export

Genes assigned to this bin (1):
- Solyc07g042910
